Organism: Pontibacillus chungwhensis BH030062. Proteins placed by automatic annotation (unreviewed entries).

Sub-pathway: dimethylallyl diphosphate from (2E)-4-hydroxy-3-methylbutenyl diphosphate
Step 1 of 1: 4-hydroxy-3-methylbut-2-enyl diphosphate reductase (EC 1.17.7.4). Genes: ispH (N780_05060, A0A0A2UQE6)
  isopentenyl diphosphate + 2 oxidized [2Fe-2S]-[ferredoxin] + H2O = (2E)-4-hydroxy-3-methylbut-2-enyl diphosphate + 2 reduced [2Fe-2S]-[ferredoxin] + 2 H(+) [RHEA:24488]
  dimethylallyl diphosphate + 2 oxidized [2Fe-2S]-[ferredoxin] + H2O = (2E)-4-hydroxy-3-methylbut-2-enyl diphosphate + 2 reduced [2Fe-2S]-[ferredoxin] + 2 H(+) [RHEA:24825]

Pathway: dimethylallyl diphosphate biosynthesis (isoprenoid biosynthesis) in Pontibacillus chungwhensis BH030062.
